Riboflavin metabolism in Kluyveromyces marxianus
Subsystem of ecModel (Yeast-Species-GEMs, ec_Kluyveromyces_marxianus_GEM), a genome-scale metabolic model of Kluyveromyces marxianus. It holds 10 reactions and 11 genes.

1. acid phosphatase (secreted) (r_0116), EC 3.1.3.2
   FMN + H2O => phosphate + riboflavin  (extracellular)
   Genes: PHO5 or PHO11 or PHO3 or PHO12

2. FMN adenylyltransferase (r_0440), EC 2.7.7.2
   ATP + FMN + H+ => diphosphate + FAD  (cytoplasm)
   Genes: FAD1

3. GTP cyclohydrolase II (r_0525), EC 3.5.4.25
   GTP + 3 H2O => 2,5-diamino-4-hydroxy-6-(5-phosphoribosylamino)pyrimidine + diphosphate + formate + 2 H+  (cytoplasm)
   Genes: RIB1

4. 2,5-diamino-6-ribosylamino-4(3H)-pyrimidinone 5'-phosphate reductase (NADPH) (r_0015), EC 1.1.1.302
   2,5-diamino-4-hydroxy-6-(5-phosphoribosylamino)pyrimidine + H+ + NADPH => 2,5-diamino-6-(5-phosphono)ribitylamino-4(3H)-pyrimidinone + NADP(+)  (cytoplasm)
   Genes: RIB7

5. 2,5-diamino-6-ribitylamino-4(3H)-pyrimidinone 5'-phosphate deaminase (r_0014), EC 3.5.4.26, 5.4.99.28
   2,5-diamino-6-(5-phosphono)ribitylamino-4(3H)-pyrimidinone + H+ + H2O => 5-amino-6-(5-phosphoribitylamino)uracil + ammonium  (cytoplasm)
   Genes: RIB2

6. thiamin diphosphatase (r_1032), EC 3.1.3.2
   2 H2O + TDP => H+ + 2 phosphate + thiamine  (extracellular)
   Genes: PHO3

7. thiamin phosphatase (r_1033), EC 3.1.3.2
   H2O + TMP => phosphate + thiamine  (extracellular)
   Genes: PHO3

8. 3,4-dihydroxy-2-butanone-4-phosphate synthase (No1) (r_0038No1)
   D-ribulose 5-phosphate + 3.9683e-05 prot_W0TFQ0 => 2-hydroxy-3-oxobutyl phosphate + formate + H+  (cytoplasm)
   Genes: RIB3

9. riboflavin synthase (No1) (r_0967No1)
   2-hydroxy-3-oxobutyl phosphate + 5-amino-6-(D-ribitylamino)uracil + 0.003655 prot_W0T644 => 6,7-dimethyl-8-(1-D-ribityl)lumazine + 2 H2O + phosphate  (cytoplasm)
   Genes: RIB4

10. riboflavin synthase (r_0968), EC 2.5.1.9
   2 6,7-dimethyl-8-(1-D-ribityl)lumazine => 5-amino-6-(D-ribitylamino)uracil + riboflavin  (cytoplasm)
   Genes: RIB5

Genes: RIB2, RIB7, PHO5, PHO11, PHO3, PHO12, FAD1, RIB1, RIB5, RIB3, RIB4